Nonribosomal peptide structures - Levilactobacillus suantsaii
KEGG pathway lsua01054
Organism: Levilactobacillus suantsaii (Prokaryotes > Bacteria > Bacilli > Levilactobacillus)
The steps and any description are KEGG's general ones. This genome's genes are matched to them by orthology.
Only part of this genome's gene assignments is listed here.
Class: Metabolism > Metabolism of terpenoids and polyketides

[Genes]
  H3M12_07795: amino acid racemase [K01779; EC 5.1.1.13]
